Pathway: Glycolysis / Gluconeogenesis - Anatilimnocola aquadivae NA78
KEGG pathway aaqd00010
Organism: Anatilimnocola aquadivae NA78
Derived from the reference map by orthology, which does not show that the pathway is active here.
Only part of this genome's gene assignments is listed here.
Class: Metabolism > Carbohydrate metabolism

[Reactions]
  Enzyme N6-(dihydrolipoyl)lysine <=> Enzyme N6-(lipoyl)lysine. Enzyme N6-(dihydrolipoyl)lysine + NAD+ <=> Enzyme N6-(lipoyl)lysine + NADH + H+ (R07618, EC 1.8.1.4). Catalysed by dihydrolipoyl dehydrogenase: lpdA (NA78x_006006).
